A KEGG organism pathway
Organism: Aster yellows witches'-broom phytoplasma AYWB (Prokaryotes > Bacteria > Mycoplasmatota > Phytoplasma)
The steps and any description are KEGG's general ones. This genome's genes are matched to them by orthology.

[Reactions]
- Tetrahydrofolate <=> 5,10-Methylenetetrahydrofolate. 5,10-Methylenetetrahydrofolate + Glycine + H2O <=> Tetrahydrofolate + L-Serine (R00945, EC 2.1.2.1). Catalysed by glycine hydroxymethyltransferase: glyA (AYWB_538).
- 5,10-Methylenetetrahydrofolate <=> Dihydrofolate. dUMP + 5,10-Methylenetetrahydrofolate <=> Dihydrofolate + dTMP (R02101, EC 2.1.1.45). Catalysed by thymidylate synthase: thyA (AYWB_430).
- Dihydrofolate <=> Tetrahydrofolate. Tetrahydrofolate + NAD+ <=> Dihydrofolate + NADH + H+ (R00936, EC 1.5.1.3). Catalysed by dihydrofolate reductase: folA (AYWB_429).
- Dihydrofolate <=> Tetrahydrofolate. Tetrahydrofolate + NADP+ <=> Dihydrofolate + NADPH + H+ (R00939, EC 1.5.1.3). Catalysed by dihydrofolate reductase: folA.
- Folate => Tetrahydrofolate. Tetrahydrofolate + 2 NAD+ <=> Folate + 2 NADH + 2 H+ (R00937, EC 1.5.1.3). Catalysed by dihydrofolate reductase: folA.
- Folate => Tetrahydrofolate. Tetrahydrofolate + 2 NADP+ <=> Folate + 2 NADPH + 2 H+ (R00940, EC 1.5.1.3). Catalysed by dihydrofolate reductase: folA.
- Folate <=> Dihydrofolate. Dihydrofolate + NAD+ <=> Folate + NADH + H+ (R02235, EC 1.5.1.3). Catalysed by dihydrofolate reductase: folA.
- Folate <=> Dihydrofolate. Dihydrofolate + NADP+ <=> Folate + NADPH + H+ (R02236, EC 1.5.1.3). Catalysed by dihydrofolate reductase: folA.

[Other genes on the map]
- lpd (AYWB_139): dihydrolipoyl dehydrogenase [K00382; EC 1.8.1.4]

The pathway described above: One carbon pool by folate - Aster yellows witches'-broom phytoplasma AYWB
KEGG pathway ayw00670
Class: Metabolism > Metabolism of cofactors and vitamins
